# Flagellar assembly - Microbulbifer sp. THAF38
KEGG pathway mict02040
Organism: Microbulbifer sp. THAF38 (Prokaryotes > Bacteria > other Gammaproteobacteria > Microbulbifer)
Genes are placed on KEGG's reference pathway by orthology. The organism may not use every step.
Class: Cellular Processes > Cell motility

Genes
rpoD (FIU95_01890): RNA polymerase sigma factor RpoD [K03086]
rpoN (FIU95_15850): RNA polymerase sigma-54 factor [K03092]
